Coenzymes and prosthetic groups in Labrenzia alba CECT 5095
Subsystem of EMBL GEMs Labrenzia alba CECT 5095, a genome-scale metabolic model of Labrenzia alba CECT 5095. It holds 3 reactions and 2 genes.
The model file names no subsystems; reactions are grouped by the subsystem or pathway that their identifiers have in BiGG, VMH, KEGG or MetaCyc, so a group may be only a fragment of its pathway.

1. Uroporphyrinogen methyltransferase, EC 2.1.1.107
   2 S-Adenosyl-L-methionine + Uroporphyrinogen III -> 2 S-Adenosyl-L-homocysteine + 2 H+ + Dihydrosirohydrochlorin  (cytosol)
   Genes: WP_055391783.1

2. Sirohydrochlorin dehydrogenase  NAD, EC 1.3.1.76
   NAD+ + Dihydrosirohydrochlorin -> H+ + NADH + Sirohydrochlorin  (cytosol)

3. Sirohydrochlorin ferrochetalase, EC 4.99.1.4
   Fe2+ + Sirohydrochlorin -> 2 H+ + Siroheme  (cytosol)
   Genes: WP_055115578.1

Genes: WP_055115578.1, WP_055391783.1